Hypericibacter-adhaerens (paromita98/RECONSTRUCTION-OF-GENOME-SCALE-METABOLIC-MODEL): hydrogen production VIII
Organism: Hypericibacter adhaerens
5 reactions and 1 gene.

1. hydrogen:ferredoxin oxidoreductase (rxn05759_c0), EC 1.12.7.2
   2 H+ + 2 Reducedferredoxin → 2 Oxidizedferredoxin + H2  (cytosol)
   Genes: NZ_CP042582_1_2612794_2611769

2. ferredoxin hydrogenase (chemiosmosis) (rxn90057_c0), EC 1.12.7.2
   4 H+ [cytosol] + 2 Reducedferredoxin [cytosol] ⇌ 2 Oxidizedferredoxin [cytosol] + 2 H+ [extracellular space] + H2 [cytosol]
   Genes: NZ_CP042582_1_2612794_2611769

3. hydrogenase (ubiquinone-8: 2 protons) (periplasm) (rxn08734_c0), EC 1.12.7.2
   2 H+ [cytosol] + H2 [cytosol] + Ubiquinone-8 [cytosol] → 2 H+ [extracellular space] + Ubiquinol-8 [cytosol]
   Genes: NZ_CP042582_1_2612794_2611769

4. Hydrogenase (menaquinone8: 2 protons) (periplasm) (rxn08735_c0), EC 1.12.7.2
   2 H+ [cytosol] + H2 [cytosol] + Menaquinone 8 [cytosol] → 2 H+ [extracellular space] + Menaquinol 8 [cytosol]
   Genes: NZ_CP042582_1_2612794_2611769

5. Hydrogenase (Demethylmenaquinone-8: 2 protons) (periplasm) (rxn08736_c0), EC 1.12.7.2
   2 H+ [cytosol] + H2 [cytosol] + 2-Demethylmenaquinone 8 [cytosol] → 2 H+ [extracellular space] + 2-Demethylmenaquinol 8 [cytosol]
   Genes: NZ_CP042582_1_2612794_2611769